Monobactam biosynthesis - Comamonas squillarum
KEGG pathway csqu00261
Organism: Comamonas squillarum (Prokaryotes > Bacteria > Betaproteobacteria > Comamonas)
The steps and any description are KEGG's general ones. This genome's genes are matched to them by orthology.
Only part of this genome's gene assignments is listed here.
Class: Metabolism > Biosynthesis of other secondary metabolites

Reactions:
  Sulfate => Adenylyl sulfate. ATP + Sulfate <=> Diphosphate + Adenylyl sulfate (R00529, EC 2.7.7.4). Catalysed by sulfate adenylyltransferase subunit 2: cysD (N4T19_05175).
  (2S,4S)-4-Hydroxy-2,3,4,5-tetrahydrodipicolinate => 2,3,4,5-Tetrahydrodipicolinate. 2,3,4,5-Tetrahydrodipicolinate + NAD+ + H2O <=> (2S,4S)-4-Hydroxy-2,3,4,5-tetrahydrodipicolinate + NADH + H+ (R04198, EC 1.17.1.8). Catalysed by 4-hydroxy-tetrahydrodipicolinate reductase: dapB (N4T19_14205).
  (2S,4S)-4-Hydroxy-2,3,4,5-tetrahydrodipicolinate => 2,3,4,5-Tetrahydrodipicolinate. 2,3,4,5-Tetrahydrodipicolinate + NADP+ + H2O <=> (2S,4S)-4-Hydroxy-2,3,4,5-tetrahydrodipicolinate + NADPH + H+ (R04199, EC 1.17.1.8). Catalysed by 4-hydroxy-tetrahydrodipicolinate reductase: dapB.

Other genes on the map:
  asd (N4T19_21790): aspartate-semialdehyde dehydrogenase [K00133; EC 1.2.1.11]
